Glycerophospholipid metabolism in Candidatus Nitrosopumilus sp. AR2
Subsystem of Path2Models BMID000000142606, a genome-scale metabolic model of Candidatus Nitrosopumilus sp. AR2. It holds 1 reaction and 1 gene.
The model assigns no subsystems; reactions are grouped by the KEGG pathway of their KEGG reaction, so a group may be only a fragment of its pathway. Arrows are two-way because the pipeline did not curate directions.

1. CDP-diacylglycerol:sn-glycerol-3-phosphate 3-phosphatidyltransferase, EC 2.7.8.5
   H(+) + CMP + 3-(3-sn-phosphatidyl)-sn-glycerol 1-phosphate <-> a CDP-diacylglycerol + sn-glycerol 3-phosphate(2-)  (intracellular)
   Genes: NSED_RS05225